A KEGG organism pathway
Organism: Yersinia pseudotuberculosis IP 31758 (serotype O:1b) (Prokaryotes > Bacteria > Enterobacteria > Yersinia)
Genes are placed on KEGG's reference pathway by orthology. The organism may not use every step.

Reaction sequence 1:
(1) Sulfate <=> Adenylyl sulfate. ATP + Sulfate <=> Diphosphate + Adenylyl sulfate (R00529, EC 2.7.7.4). Catalysed by sulfate adenylyltransferase subunit 1: cysN (YpsIP31758_3303); sulfate adenylyltransferase subunit 2: cysD (YpsIP31758_3304).
(2) Adenylyl sulfate => 3'-Phosphoadenylyl sulfate. ATP + Adenylyl sulfate <=> ADP + 3'-Phosphoadenylyl sulfate (R00509, EC 2.7.1.25). Catalysed by adenylylsulfate kinase: cysC (YpsIP31758_3302).
(3) 3'-Phosphoadenylyl sulfate => Sulfite. Thioredoxin + 3'-Phosphoadenylyl sulfate <=> Thioredoxin disulfide + Sulfite + Adenosine 3',5'-bisphosphate (R02021, EC 1.8.4.8). Catalysed by phosphoadenosine phosphosulfate reductase: cysH (YpsIP31758_3309).
(4) Sulfite <=> Hydrogen sulfide. Hydrogen sulfide + 3 NADP+ + 3 H2O <=> Sulfite + 3 NADPH + 3 H+ (R00858, EC 1.8.1.2). Catalysed by sulfite reductase (NADPH) flavoprotein alpha-component: YpsIP31758_3311; sulfite reductase (NADPH) hemoprotein beta-component: cysI (YpsIP31758_3310).

Reaction sequence 2:
(1) L-Serine => O-Acetyl-L-serine. L-Serine + Acetyl-CoA <=> O-Acetyl-L-serine + CoA (R00586, EC 2.3.1.30). Catalysed by serine O-acetyltransferase: cysE (YpsIP31758_0080).
(2) O-Acetyl-L-serine + Hydrogen sulfide => L-Cysteine. O-Acetyl-L-serine + Hydrogen sulfide <=> L-Cysteine + Acetate (R00897, EC 2.5.1.47). Catalysed by cysteine synthase: cysK (YpsIP31758_1318), YpsIP31758_4087.

Further reactions:
3'-Phosphoadenylyl sulfate => Adenylyl sulfate. 3'-Phosphoadenylyl sulfate + H2O <=> Adenylyl sulfate + Orthophosphate (R00508, EC 3.1.3.7). Catalysed by 3'(2'), 5'-bisphosphate nucleotidase: cysQ (YpsIP31758_3630).
O-Succinyl-L-homoserine + Hydrogen sulfide => Succinate + L-Homocysteine. O-Succinyl-L-homoserine + Hydrogen sulfide <=> L-Homocysteine + Succinate (R01288, EC 2.5.1.48). Catalysed by cystathionine gamma-synthase: metB (YpsIP31758_0121).
Dimethyl sulfoxide => Dimethyl sulfide. Dimethyl sulfide + Menaquinone + H2O <=> Dimethyl sulfoxide + Menaquinol (R09501, EC 1.8.5.3). Catalysed by anaerobic dimethyl sulfoxide reductase subunit A: YpsIP31758_1344, dmsA (YpsIP31758_3261); anaerobic dimethyl sulfoxide reductase subunit B: YpsIP31758_1343, dmsB (YpsIP31758_3260); anaerobic dimethyl sulfoxide reductase subunit C: YpsIP31758_1342, dmsC (YpsIP31758_3259).
Thiosulfate => Sulfite. Thiosulfate + Cyanide ion <=> Sulfite + Thiocyanate (R01931, EC 2.8.1.1). Catalysed by thiosulfate/3-mercaptopyruvate sulfurtransferase: sseA (YpsIP31758_2787); thiosulfate sulfurtransferase: glpE (YpsIP31758_3995).
L-Homoserine => O-Succinyl-L-homoserine. Succinyl-CoA + L-Homoserine <=> CoA + O-Succinyl-L-homoserine (R01777, EC 2.3.1.46). Catalysed by homoserine O-succinyltransferase/O-acetyltransferase: metA (YpsIP31758_0292).
Taurine => Sulfite. Taurine + 2-Oxoglutarate + Oxygen <=> Sulfite + Aminoacetaldehyde + Succinate + CO2 (R05320, EC 1.14.11.17). Catalysed by taurine dioxygenase: tauD (YpsIP31758_3935).
Alkanesulfonate => Sulfite. Alkanesulfonate + Reduced FMN + Oxygen <=> Aldehyde + FMN + Sulfite + H2O (R07210, EC 1.14.14.5). Catalysed by FMN reductase: YpsIP31758_0352; alkanesulfonate monooxygenase: ssuD (YpsIP31758_0354).
Methanesulfonic acid => Sulfite. Methanesulfonic acid + Reduced FMN + Oxygen <=> FMN + Sulfite + H2O + Formaldehyde (R10206, EC 1.14.14.34, 1.14.14.5). Catalysed by FMN reductase: YpsIP31758_0352; alkanesulfonate monooxygenase: ssuD.

Other genes on the map:
cysP (YpsIP31758_1299): sulfate/thiosulfate ABC transporter, periplasmic sulfate/thiosulfate-binding protein [K02048]
YpsIP31758_0090: sulfate ABC transporter, sulfate-binding protein [K23163]
cysU (YpsIP31758_1300): sulfate/thiosulfate ABC transporter, permease protein CysT [K02046]
cysW (YpsIP31758_1301): sulfate/thiosulfate ABC transporter, permease protein CysW [K02047]
cysA (YpsIP31758_1302): sulfate/thiosulfate ABC transporter, ATP-binding protein CysA [K02045; EC 7.3.2.3]
tauA (YpsIP31758_3938): taurine ABC transporter, periplasmic taurine-binding protein [K15551]
tauC (YpsIP31758_3936): taurine ABC transporter, permease protein [K15552]
tauB (YpsIP31758_3937): taurine ABC transporter, ATP-binding protein [K10831; EC 7.6.2.7]
YpsIP31758_0353: putative ABC transporter, aliphatic sulfonates binding protein [K15553]
YpsIP31758_0355: putative ABC aliphatic sulfonates transporter, permease subunit [K15554]
YpsIP31758_0356: putative ABC aliphatic sulfonates transporter, ATP-binding subunit [K15555; EC 7.6.2.14]

Name of this pathway: Sulfur metabolism - Yersinia pseudotuberculosis IP 31758 (serotype O:1b)
KEGG pathway ypi00920
Class: Metabolism > Energy metabolism

Sulfur is an essential element for life and the metabolism of organic sulfur compounds plays an important role in the global sulfur cycle. Sulfur occurs in various oxidation states ranging from +6 in sulfate to -2 in sulfide (H2S). Sulfate reduction can occur in both an energy consuming assimilatory pathway and an energy producing dissimilatory pathway. The assimilatory pathway, which is found in a wide range of organisms, produces reduced sulfur compounds for the biosynthesis of S-containing amino acids and does not lead to direct excretion of sulfide. In the dissimilatory pathway, which is restricted to obligatory anaerobic bacterial and archaeal lineages, sulfate (or sulfur) is the terminal electron acceptor of the respiratory chain producing large quantities of inorganic sulfide. Both pathways start from the activation of sulfate by reaction with ATP to form adenylyl sulfate (APS). In the assimilatory pathway APS is converted to 3'-phosphoadenylyl sulfate (PAPS) and then reduced to sulfite, and sulfite is further reduced to sulfide by the assimilatory sulfite reductase. In the dissimilatory pathway APS is directly reduced to sulfite, and sulfite is further reduced to sulfide by the dissimilatory sulfite reductase. The capacity for oxidation of sulfur is quite widespread among bacteria and archaea, comprising phototrophs and chemolithoautotrophs. The SOX (sulfur-oxidation) system is a well-known sulfur oxidation pathway and is found in both photosynthetic and non-photosynthetic sulfur-oxidizing bacteria. Green sulfur bacteria and purple sulfur bacteria carry out anoxygenic photosynthesis with reduced sulfur compounds such as sulfide and elemental sulfur, as well as thiosulfate (in some species with the SOX system), as the electron donor for photoautotrophic growth. In some chemolithoautotrophic sulfur oxidizers (such as Thiobacillus denitrificans), it has been suggested that dissimilatory sulfur reduction enzymes operate in the reverse direction, forming a sulfur oxidation pathway from sulfite to APS and then to sulfate.

Modules complete in this genome:
Cysteine biosynthesis, serine => cysteine (M00021)
Assimilatory sulfate reduction, sulfate => H2S (M00176)
